1-deoxy-D-xylulose 5-phosphate biosynthesis in Actinomadura coerulea

Class: Metabolic intermediate biosynthesis. Proteins placed by automatic annotation (unreviewed entries).

Sub-pathway: 1-deoxy-D-xylulose 5-phosphate from D-glyceraldehyde 3-phosphate and pyruvate
Step 1 of 1: 1-deoxy-D-xylulose-5-phosphate synthase (EC 2.2.1.7). Genes: dxs (BKA00_003194, A0A7X0G054)
  D-glyceraldehyde 3-phosphate + pyruvate + H(+) = 1-deoxy-D-xylulose 5-phosphate + CO2 [RHEA:12605]
